Methylglyoxal degradation in Paramixta manurensis

Class: Secondary metabolite metabolism. Proteins placed by automatic annotation (unreviewed entries).

Sub-pathway: (R)-lactate from methylglyoxal
Step 1 of 2: lactoylglutathione lyase (EC 4.4.1.5). Genes: PMPD1_2104 (A0A6M8UH64)
  (R)-S-lactoylglutathione = methylglyoxal + glutathione [RHEA:19069]
Step 2 of 2: hydroxyacylglutathione hydrolase (EC 3.1.2.6). Genes: gloB (PMPD1_0984, A0A6M8UGP0)
  an S-(2-hydroxyacyl)glutathione + H2O = a 2-hydroxy carboxylate + glutathione + H(+) [RHEA:21864]
